Pathway: Glycerolipid metabolism - Paucilactobacillus hokkaidonensis
KEGG pathway lho00561
Organism: Paucilactobacillus hokkaidonensis (Prokaryotes > Bacteria > Bacilli > Paucilactobacillus)
Projected from a reference pathway through KEGG orthologs, so not all of it need apply to this organism.
Only part of this genome's gene assignments is listed here.
Class: Metabolism > Lipid metabolism

## Reactions
* 1-Acyl-sn-glycerol 3-phosphate => Phosphatidate. Phosphatidate + CoA <=> 1-Acyl-sn-glycerol 3-phosphate + Acyl-CoA (R02241, EC 2.3.1.51). Catalysed by 1-acyl-sn-glycerol-3-phosphate acyltransferase: LOOC260_112130.
* Glycerol => sn-Glycerol 3-phosphate. ATP + Glycerol <=> ADP + sn-Glycerol 3-phosphate (R00847, EC 2.7.1.30). Catalysed by glycerol kinase: glpK (LOOC260_110620), LOOC260_120990.
* Acyl phosphate + sn-Glycerol 3-phosphate => 1-Acyl-sn-glycerol 3-phosphate. Acyl phosphate + sn-Glycerol 3-phosphate <=> 1-Acyl-sn-glycerol 3-phosphate + Orthophosphate (R12241, EC 2.3.1.275). Catalysed by acyl phosphate:glycerol-3-phosphate acyltransferase: LOOC260_111210.
* 1,2-Diacyl-sn-glycerol => Phosphatidate. ATP + 1,2-Diacyl-sn-glycerol <=> ADP + Phosphatidate (R02240, EC 2.7.1.107). Catalysed by diacylglycerol kinase (ATP): LOOC260_106250.
* Diglucosyldiacylglycerol => Glycerophosphoglycoglycerolipid. Phosphatidylglycerol + Diglucosyldiacylglycerol <=> 1,2-Diacyl-sn-glycerol + Glycerophosphoglycoglycerolipid (R05081, EC 2.7.8.20). Catalysed by lipoteichoic acid synthase: LOOC260_118930, LOOC260_119820.
* Digalactosyl-diacylglycerol => 1,2-Diacyl-3-beta-D-galactosyl-sn-glycerol. Digalactosyl-diacylglycerol + H2O <=> 1,2-Diacyl-3-beta-D-galactosyl-sn-glycerol + D-Galactose (R04470, EC 3.2.1.22). Catalysed by alpha-galactosidase: LOOC260_112470.
* 1,2-Diacyl-sn-glycerol => 1,2-Diacyl-3-alpha-D-glucosyl-sn-glycerol. UDP-glucose + 1,2-Diacyl-sn-glycerol <=> UDP + 1,2-Diacyl-3-alpha-D-glucosyl-sn-glycerol (R10850, EC 2.4.1.337). Catalysed by 1,2-diacylglycerol 3-alpha-glucosyltransferase: LOOC260_107000.
* alpha-Kojibiosyldiacylglycerol => Glycerophosphoglycoglycerolipid. Phosphatidylglycerol + alpha-Kojibiosyldiacylglycerol <=> 1,2-Diacyl-sn-glycerol + Glycerophosphoglycoglycerolipid (R10849, EC 2.7.8.20). Catalysed by lipoteichoic acid synthase: LOOC260_118930, LOOC260_119820.
* D-Glycerate => 2-Phospho-D-glycerate. D-Glycerate + ATP <=> 2-Phospho-D-glycerate + ADP (R08572, EC 2.7.1.165). Catalysed by glycerate 2-kinase: glxK (LOOC260_120020).
* 3-Hydroxypropanal => Propane-1,3-diol. Propane-1,3-diol + NAD+ <=> 3-Hydroxypropanal + NADH + H+ (R03119, EC 1.1.1.202). Catalysed by 1,3-propanediol dehydrogenase: LOOC260_121170.
* Acyl-[acyl-carrier protein] => Acyl phosphate. Acyl-[acyl-carrier protein] + Orthophosphate <=> Acyl phosphate + Acyl-carrier protein (R12240, EC 2.3.1.274). Catalysed by phosphate acyltransferase: plsX (LOOC260_110420).
